GDP-alpha-D-mannose biosynthesis in Capsella rubella

Class: Nucleotide-sugar biosynthesis. Proteins placed by automatic annotation (unreviewed entries).

Sub-pathway: alpha-D-mannose 1-phosphate from D-fructose 6-phosphate
Step 1 of 2: mannose-6-phosphate isomerase (EC 5.3.1.8). Genes: CARUB_v10013753mg (R0G2F6), CARUB_v100218700mg (R0ICX7)
  D-mannose 6-phosphate = D-fructose 6-phosphate [RHEA:12356]
Step 2 of 2: phosphomannomutase (EC 5.4.2.8). Genes: CARUB_v10023927mg (R0FXM2)
  alpha-D-mannose 1-phosphate = D-mannose 6-phosphate [RHEA:11140]

Not placed at a step:
Other members. Genes: CARUB_v10005214mg (R0F5D6), CARUB_v10023461mg (R0FXA7), CARUB_v100218701mg (R0GJU3)
